Organism: Halobellus limi. Proteins placed by automatic annotation (unreviewed entries).

Sub-pathway: L-glutamate 5-semialdehyde from L-glutamate
Step 1 of 2: glutamate 5-kinase (EC 2.7.2.11). Genes: proB (SAMN04488133_2733, A0A1H6BBE4)
  L-glutamate + ATP = L-glutamyl 5-phosphate + ADP [RHEA:14877]
Step 2 of 2: glutamate-5-semialdehyde dehydrogenase (EC 1.2.1.41). Genes: proA (SAMN04488133_2732, A0A1H6BBX1)
  L-glutamate 5-semialdehyde + phosphate + NADP(+) = L-glutamyl 5-phosphate + NADPH + H(+) [RHEA:19541]

Sub-pathway: L-proline from L-glutamate 5-semialdehyde
Step 1 of 1: pyrroline-5-carboxylate reductase (EC 1.5.1.2). Genes: proC (SAMN04488133_2734, A0A1H6BBF1)
  L-proline + NAD(+) = (S)-1-pyrroline-5-carboxylate + NADH + 2 H(+) [RHEA:14105]
  L-proline + NADP(+) = (S)-1-pyrroline-5-carboxylate + NADPH + 2 H(+) [RHEA:14109]

Pathway: L-proline biosynthesis (amino-acid biosynthesis) in Halobellus limi.
